Organism: Grimontia indica. Proteins placed by automatic annotation (unreviewed entries).

Sub-pathway: KDO(2)-lipid A from CMP-3-deoxy-D-manno-octulosonate and lipid IV(A)
Step 3 of 4: Kdo2-lipid IVA acyltransferase (EC 2.3.1.241). Genes: lpxL (D515_00598, R1IY98)
  an alpha-Kdo-(2->4)-alpha-Kdo-(2->6)-lipid IVA + a fatty acyl-[ACP] = an alpha-Kdo-(2->4)-alpha-Kdo-(2->6)-(acyl)-lipid IVA + holo-[ACP] [RHEA:69396]
Step 4 of 4: acyl-Kdo2-lipid IVA acyltransferase (EC 2.3.1.243). Genes: lpxM (D515_01623, R1IW55)
  an alpha-Kdo-(2->4)-alpha-Kdo-(2->6)-(acyl)-lipid IVA + a fatty acyl-[ACP] = an alpha-Kdo-(2->4)-alpha-Kdo-(2->6)-lipid A + holo-[ACP] [RHEA:69400]

Not placed at a step:
Other members. Genes: acpP (D515_03682, R1GN21)

Pathway: KDO(2)-lipid A biosynthesis (glycolipid biosynthesis) in Grimontia indica.
